UMP biosynthesis via salvage pathway in Amazonocrinis nigriterrae CENA67

Class: Pyrimidine metabolism. Proteins placed by automatic annotation (unreviewed entries).

Sub-pathway: UMP from uracil
Step 1 of 1: uracil phosphoribosyltransferase (EC 2.4.2.9). Genes: upp (I8748_05135, A0A8J7HLR3), upp (I8748_12495, A0A8J7HP64)
  UMP + diphosphate = 5-phospho-alpha-D-ribose 1-diphosphate + uracil [RHEA:13017]
